UDP-4-deoxy-4-formamido-beta-L-arabinose biosynthesis in Pseudomonas asplenii

Class: Nucleotide-sugar biosynthesis. Proteins placed by automatic annotation (unreviewed entries).

Sub-pathway: UDP-4-deoxy-4-formamido-beta-L-arabinose from UDP-alpha-D-glucuronate
Step 1 of 3: UDP-4-amino-4-deoxy-L-arabinose formyltransferase (EC 2.1.2.13); UDP-glucuronic acid oxidase (UDP-4-keto-hexauronic acid decarboxylating) (EC 1.1.1.305). Genes: arnA (PF66_01451, A0A0M9GI66), arnA (SAMN05216598_4489, A0A1H1YKK0)
  UDP-4-amino-4-deoxy-beta-L-arabinose + (6R)-10-formyltetrahydrofolate = UDP-4-deoxy-4-formamido-beta-L-arabinose + (6S)-5,6,7,8-tetrahydrofolate + H(+) [RHEA:24706]
  UDP-alpha-D-glucuronate + NAD(+) = UDP-beta-L-threo-pentopyranos-4-ulose + CO2 + NADH [RHEA:24702]
